Histidine metabolism - Planococcus dechangensis
KEGG pathway pdec00340
Organism: Planococcus dechangensis (Prokaryotes > Bacteria > Bacilli > Planococcus)
Genes are placed on KEGG's reference pathway by orthology. The organism may not use every step.
Class: Metabolism > Amino acid metabolism

Histidine biosynthesis, PRPP => histidine (module M00026, complete in this genome):
(1) 5-Phospho-alpha-D-ribose 1-diphosphate <=> 1-(5-Phospho-D-ribosyl)-ATP. 1-(5-Phospho-D-ribosyl)-ATP + Diphosphate <=> ATP + 5-Phospho-alpha-D-ribose 1-diphosphate (R01071, EC 2.4.2.17). Catalysed by ATP phosphoribosyltransferase: H1Q58_05520; ATP phosphoribosyltransferase regulatory subunit: hisZ (H1Q58_05515).
(2) 1-(5-Phospho-D-ribosyl)-ATP => Phosphoribosyl-AMP. 1-(5-Phospho-D-ribosyl)-ATP + H2O <=> Phosphoribosyl-AMP + Diphosphate (R04035, EC 3.6.1.31). Catalysed by phosphoribosyl-AMP cyclohydrolase / phosphoribosyl-ATP pyrophosphohydrolase: H1Q58_05550.
(3) Phosphoribosyl-AMP => 5-(5-Phospho-D-ribosylaminoformimino)-1-(5-phosphoribosyl)-imidazole-4-carboxamide. Phosphoribosyl-AMP + H2O <=> 5-(5-Phospho-D-ribosylaminoformimino)-1-(5-phosphoribosyl)-imidazole-4-carboxamide (R04037, EC 3.5.4.19). Catalysed by phosphoribosyl-AMP cyclohydrolase / phosphoribosyl-ATP pyrophosphohydrolase: H1Q58_05550.
(4) 5-(5-Phospho-D-ribosylaminoformimino)-1-(5-phosphoribosyl)-imidazole-4-carboxamide <=> N-(5'-Phospho-D-1'-ribulosylformimino)-5-amino-1-(5''-phospho-D-ribosyl)-4-imidazolecarboxamide (R04640, EC 5.3.1.16). Catalysed by phosphoribosylformimino-5-aminoimidazole carboxamide ribotide isomerase: hisA (H1Q58_05540).
(5) N-(5'-Phospho-D-1'-ribulosylformimino)-5-amino-1-(5''-phospho-D-ribosyl)-4-imidazolecarboxamide => D-erythro-1-(Imidazol-4-yl)glycerol 3-phosphate. N-(5'-Phospho-D-1'-ribulosylformimino)-5-amino-1-(5''-phospho-D-ribosyl)-4-imidazolecarboxamide + L-Glutamine <=> D-erythro-1-(Imidazol-4-yl)glycerol 3-phosphate + 1-(5'-Phosphoribosyl)-5-amino-4-imidazolecarboxamide + L-Glutamate (R04558, EC 4.3.2.10). Catalysed by imidazole glycerol-phosphate synthase subunit HisF: hisF (H1Q58_05545); imidazole glycerol-phosphate synthase subunit HisH: hisH (H1Q58_05535).
(6) D-erythro-1-(Imidazol-4-yl)glycerol 3-phosphate => 3-(Imidazol-4-yl)-2-oxopropyl phosphate. D-erythro-1-(Imidazol-4-yl)glycerol 3-phosphate <=> 3-(Imidazol-4-yl)-2-oxopropyl phosphate + H2O (R03457, EC 4.2.1.19). Catalysed by imidazoleglycerol-phosphate dehydratase: hisB (H1Q58_05530).
(7) 3-(Imidazol-4-yl)-2-oxopropyl phosphate <=> L-Histidinol phosphate. L-Histidinol phosphate + 2-Oxoglutarate <=> 3-(Imidazol-4-yl)-2-oxopropyl phosphate + L-Glutamate (R03243, EC 2.6.1.9). Catalysed by histidinol-phosphate aminotransferase: H1Q58_01550.
(8) L-Histidinol phosphate => L-Histidinol. L-Histidinol phosphate + H2O <=> L-Histidinol + Orthophosphate (R03013, EC 3.1.3.15). Catalysed by histidinol-phosphatase (PHP family): hisJ (H1Q58_06440).
(9) L-Histidinol => L-Histidinal. L-Histidinol + NAD+ <=> L-Histidinal + NADH + H+ (R03012, EC 1.1.1.23). Catalysed by histidinol dehydrogenase: hisD (H1Q58_05525).
(10) L-Histidinal => L-Histidine. L-Histidinal + H2O + NAD+ <=> L-Histidine + NADH + H+ (R01163, EC 1.1.1.23). Catalysed by histidinol dehydrogenase: hisD.

Further reactions:
* Imidazole-4-acetaldehyde => Imidazole-4-acetate. Imidazole-4-acetaldehyde + NAD+ + H2O <=> Imidazole-4-acetate + NADH + H+ (R04065, EC 1.2.1.3). Catalysed by aldehyde dehydrogenase (NAD+): H1Q58_10795.

Modules complete in this genome:
* Histidine biosynthesis, PRPP => histidine (M00026)
